A KEGG organism pathway
Organism: Octadecabacter arcticus (Prokaryotes > Bacteria > Alphaproteobacteria > Octadecabacter)
Derived from the reference map by orthology, which does not show that the pathway is active here.

Reactions
* 6-Dehydro-D-glucose => D-Glucose. D-Glucose + NADP+ <=> 6-Dehydro-D-glucose + NADPH + H+ (R12997, EC 1.1.1.432). Catalysed by 6-dehydroglucose reductase: OA238_c15210.
* Links (R)-2,3-Dihydroxypropane-1-sulfonate and (2R)-3-Sulfolactate. (R)-2,3-Dihydroxypropane-1-sulfonate + 2 NAD+ + H2O <=> (2R)-3-Sulfolactate + 2 NADH + 2 H+ (R09545, EC 1.1.1.308). Catalysed by sulfopropanediol 3-dehydrogenase: hisD (OA238_160p0290), hisD1 (OA238_c24160), hisD2 (OA238_c29640), hisD4 (OA238_c48370).
* (2R)-3-Sulfolactate <=> 3-Sulfopyruvate. (2R)-3-Sulfolactate + NAD+ <=> 3-Sulfopyruvate + NADH + H+ (R07136, EC 1.1.1.37). Catalysed by malate dehydrogenase: mdh (OA238_c04210).
* Links (2R)-3-Sulfolactate and 3-Sulfopyruvate. (2R)-3-Sulfolactate + NADP+ <=> 3-Sulfopyruvate + NADPH + H+ (R07137, EC 1.1.1.338). Catalysed by (2R)-3-sulfolactate dehydrogenase (NADP+): OA238_c06130.

Other genes on the map
* ssuD (OA238_c15220): alkanesulfonate monooxygenase SsuD [K26058; EC 1.14.14.181]

This pathway is Sulfoquinovose metabolism - Octadecabacter arcticus.
KEGG pathway oar00566
